Regulon: Glyma.07G175500 targets
Species: Glycine max
Database: PlantRegMap
Method: promoter motif matches that lie in conserved elements or pass the FunTFBS conservation filter

Targets with a functional binding site (FunTFBS) (61):
Glyma.01G006000 Glyma.01G038300 Glyma.01G069500 Glyma.01G119500 Glyma.01G148800 Glyma.01G214300 Glyma.02G092500 Glyma.02G094900 Glyma.02G228300 Glyma.02G260800 Glyma.02G294700 Glyma.04G002300 Glyma.04G038000 Glyma.04G190100 Glyma.04G199100 Glyma.04G240200 Glyma.04G245200 Glyma.05G112900 Glyma.05G182100 Glyma.05G182300 Glyma.05G225900 Glyma.06G001800 Glyma.06G026300 Glyma.06G248900 Glyma.07G030000
Glyma.07G125600 Glyma.07G166400 Glyma.08G032800 Glyma.08G139900 Glyma.08G285800 Glyma.08G352300 Glyma.09G168300 Glyma.09G227200 Glyma.09G274000 Glyma.10G166400 Glyma.11G246700 Glyma.12G008400 Glyma.12G149100 Glyma.13G028900 Glyma.13G204800 Glyma.13G215600 Glyma.13G287300 Glyma.14G055200 Glyma.14G119700 Glyma.15G076500 Glyma.15G097300 Glyma.15G107900 Glyma.15G137900 Glyma.16G042700 Glyma.17G049200
Glyma.17G067800 Glyma.17G125700 Glyma.17G226500 Glyma.18G010500 Glyma.18G139000 Glyma.18G146700 Glyma.20G001100 Glyma.20G002400 Glyma.20G155100 Glyma.20G218200 Glyma.20G232900

Targets with a motif in a conserved element (149):
Glyma.20G031600, Glyma.18G074600, Glyma.11G195900, Glyma.12G075600, Glyma.08G208900, Glyma.09G202500, Glyma.10G242700, Glyma.11G056200, Glyma.02G102300, Glyma.08G204800, Glyma.04G120800, Glyma.17G018700, Glyma.07G186700, Glyma.04G123000, Glyma.03G025100, Glyma.08G163100, Glyma.05G245200, Glyma.08G279800, Glyma.19G174700, Glyma.08G332300, Glyma.13G063400, Glyma.06G264500, Glyma.16G029100, Glyma.12G067900, Glyma.12G052500,
Glyma.13G365300, Glyma.20G190100, Glyma.16G049000, Glyma.17G259900, Glyma.06G223500, Glyma.04G055800, Glyma.11G014600, Glyma.18G184000, Glyma.05G230700, Glyma.07G019700, Glyma.11G100800, Glyma.04G215800, Glyma.18G067500, Glyma.08G309500, Glyma.16G153000, Glyma.15G180400, Glyma.06G055900, Glyma.17G174500, Glyma.02G297100, Glyma.12G129800, Glyma.04G142800, Glyma.11G127800, Glyma.20G195900, Glyma.16G163800, Glyma.19G200200,
Glyma.14G039700, Glyma.15G047100, Glyma.05G230100, Glyma.18G212600, Glyma.04G032000, Glyma.02G126300, Glyma.06G109300, Glyma.17G106900, Glyma.03G210200, Glyma.10G038300, Glyma.20G144700, Glyma.13G298000, Glyma.02G048800, Glyma.01G096000, Glyma.09G069000, Glyma.06G224200, Glyma.11G136500, Glyma.12G003900, Glyma.14G135600, Glyma.08G038200, Glyma.03G026700, Glyma.07G213600, Glyma.13G312900, Glyma.13G031100, Glyma.09G218300,
Glyma.03G036000, Glyma.18G241700, Glyma.17G031600, Glyma.06G275600, Glyma.03G247100, Glyma.02G150700, Glyma.05G085200, Glyma.06G224500, Glyma.08G052800, Glyma.08G220000, Glyma.10G128400, Glyma.06G292800, Glyma.06G264000, Glyma.03G255000, Glyma.01G091900, Glyma.02G270900, Glyma.18G223600, Glyma.06G198600, Glyma.08G185800, Glyma.13G046200, Glyma.04G249100, Glyma.16G027500, Glyma.18G015500, Glyma.08G141400, Glyma.13G228100,
Glyma.15G047000, Glyma.14G011800, Glyma.11G056300, Glyma.17G113300, Glyma.14G152800, Glyma.03G018800, Glyma.16G143600, Glyma.12G113200, Glyma.05G043200, Glyma.04G138100, Glyma.05G226100, Glyma.14G092200, Glyma.01G152000, Glyma.07G228300, Glyma.18G042800, Glyma.04G176300, Glyma.17G079500, Glyma.08G193700, Glyma.12G026900, Glyma.05G108500, Glyma.19G064000, Glyma.04G098400, Glyma.19G046600, Glyma.02G302400, Glyma.15G136200,
Glyma.08G000600, Glyma.19G146900, Glyma.14G021400, Glyma.06G195200, Glyma.09G273400, Glyma.05G226200, Glyma.07G242600, Glyma.08G147400, Glyma.17G186100, Glyma.14G148300, Glyma.13G227500, Glyma.08G212900, Glyma.06G065300, Glyma.13G157900, Glyma.18G246700, Glyma.06G039000, Glyma.02G008400, Glyma.15G214700, Glyma.10G023300, Glyma.15G264100, Glyma.11G094800, Glyma.08G001800, Glyma.01G217400, Glyma.05G193700
